Organism: Mycobacterium intracellulare ATCC 13950. Proteins placed by automatic annotation (unreviewed entries).

Member: enoyl-[acyl-carrier-protein] reductase (NADH) (EC 1.3.1.9). Genes: OCU_31350 (H8ISB6)
  a 2,3-saturated acyl-[ACP] + NAD(+) = a (2E)-enoyl-[ACP] + NADH + H(+) [RHEA:10240]
  a 2,3-saturated acyl-CoA + NAD(+) = a (2E)-enoyl-CoA + NADH + H(+) [RHEA:18177]
Other members. Genes: OCU_42010 (H8IPZ1), OCU_21960 (H8IUV8), OCU_21970 (H8IUV9)

Pathway: mycolic acid biosynthesis (lipid metabolism) in Mycobacterium intracellulare ATCC 13950.
